Organism: Hyaloscypha hepaticicola. Proteins placed by automatic annotation (unreviewed entries).

Sub-pathway: pyridoxal 5'-phosphate from pyridoxine 5'-phosphate
Step 1 of 1: pyridoxal 5'-phosphate synthase (EC 1.4.3.5). Genes: NA56DRAFT_673520 (A0A2J6PQ53)
  pyridoxine 5'-phosphate + O2 = pyridoxal 5'-phosphate + H2O2 [RHEA:15149]
  pyridoxamine 5'-phosphate + O2 + H2O = pyridoxal 5'-phosphate + H2O2 + NH4(+) [RHEA:15817]

Pathway: pyridoxal 5'-phosphate salvage (cofactor metabolism) in Hyaloscypha hepaticicola.
